5-aminoimidazole ribonucleotide biosynthesis I

Organism: Phyllostachys edulis
Source: MosobambooCyc enzyme list, placed on PMN pathways by enzyme name (computationally predicted pathway/genome database)

Identifier: PWY-6121
Pathway class: 5-Aminoimidazole Ribonucleotide Biosynthesis
Part of: superpathway of purine nucleotides de novo biosynthesis I
Linked pathways: glycine -> glycine biosynthesis I; 5-amino-1-(5-phospho-β-D-ribosyl)imidazole -> inosine-5'-phosphate biosynthesis I
Evidence in the reference record: experimental

Summary (from the reference record of this pathway):
5-amino-1-(5-phospho-β-D-ribosyl)imidazole (AIR) is a key intermediate in the biosynthesis of purine nocleotides and thiamine. It is synthesized from 5-phospho-α-D-ribose 1-diphosphate (PRPP) in 5 steps, catalyzed by the enzymes amidophosphoribosyl transferase, phosphoribosylamine-glycine ligase, phosphoribosylglycinamide formyltransferase, phosphoribosylformylglycinamide synthetase and phosphoribosylformylglycinamide cyclo-ligase. The pathway is highly conserved among organisms, but its regulation and the organization of the genes encoding the enzymes vary. Regulation of the pathway has been well studied in microbes such as Escherichia coli, Bacillus subtilis and Saccharomyces cerevisiae, but little is known about its regulation in higher eukaryotes [PMID 8938402]. Some organisms, such as the mycoplasmas, do not biosynthesize purine and pyrimidine bases de novo and must rely on salvage pathways [PMID 11737647].

Reactions in order:
1. 5-phospho-α-D-ribose 1-diphosphate + L-glutamine + H2O => 5-phospho-β-D-ribosylamine + diphosphate + L-glutamate (EC 2.4.2.14; PRPPAMIDOTRANS-RXN)
   enzyme: amidophosphoribosyltransferase, encoded by PH02Gene18963, PH02Gene15031, PH02Gene19614, PH02Gene21347, PH02Gene24151, PH02Gene50301, PH02Gene41664, PH02Gene30610, PH02Gene25245, PH02Gene07852, PH02Gene50912, PH02Gene32349, PH02Gene27847
2. 5-phospho-β-D-ribosylamine + ATP + glycine => H+ + ADP + phosphate + N1-(5-phospho-β-D-ribosyl)glycinamide (EC 6.3.4.13; GLYRIBONUCSYN-RXN)
   no enzyme is linked to this step in the database
3. an N10-formyltetrahydrofolate + N1-(5-phospho-β-D-ribosyl)glycinamide => a tetrahydrofolate + N2-formyl-N1-(5-phospho-β-D-ribosyl)glycinamide + H+ (EC 2.1.2.2; GART-RXN)
   enzyme: phosphoribosylglycinamide formyltransferase, encoded by PH02Gene31166, PH02Gene42220, PH02Gene37793, PH02Gene07538, PH02Gene05237, PH02Gene27974, PH02Gene29622
4. ATP + N2-formyl-N1-(5-phospho-β-D-ribosyl)glycinamide + L-glutamine + H2O => H+ + L-glutamate + ADP + phosphate + 2-(formamido)-N1-(5-phospho-β-D-ribosyl)acetamidine (EC 6.3.5.3; FGAMSYN-RXN)
   enzyme: phosphoribosylformylglycinamide synthetase, encoded by PH02Gene10726, PH02Gene10727, PH02Gene19178, PH02Gene07909
5. ATP + 2-(formamido)-N1-(5-phospho-β-D-ribosyl)acetamidine => H+ + ADP + phosphate + 5-amino-1-(5-phospho-β-D-ribosyl)imidazole (EC 6.3.3.1; AIRS-RXN)
   enzyme: phosphoribosylformylglycinamide cyclo-ligase, encoded by PH02Gene37826, PH02Gene41228, PH02Gene06013

Genes (27): PH02Gene18963, PH02Gene15031, PH02Gene19614, PH02Gene21347, PH02Gene24151, PH02Gene50301, PH02Gene41664, PH02Gene30610, PH02Gene25245, PH02Gene07852, PH02Gene50912, PH02Gene32349, PH02Gene27847, PH02Gene31166, PH02Gene42220, PH02Gene37793, PH02Gene07538, PH02Gene05237, PH02Gene27974, PH02Gene29622, PH02Gene10726, PH02Gene10727, PH02Gene19178, PH02Gene07909, PH02Gene37826, PH02Gene41228, PH02Gene06013
